Organism: Georgenia soli. Proteins placed by automatic annotation (unreviewed entries).

Sub-pathway: D-fructose 6-phosphate from N-acetylneuraminate
Step 3 of 5: N-acylglucosamine-6-phosphate 2-epimerase (EC 5.1.3.9). Genes: nanE (ATJ97_1105, A0A2A9EK60)
  an N-acyl-D-glucosamine 6-phosphate = an N-acyl-D-mannosamine 6-phosphate [RHEA:23932]
Step 5 of 5: glucosamine-6-phosphate deaminase (EC 3.5.99.6). Genes: nagB (ATJ97_1102, A0A2A9EHS0)
  alpha-D-glucosamine 6-phosphate + H2O = beta-D-fructose 6-phosphate + NH4(+) [RHEA:12172]

Pathway: N-acetylneuraminate degradation (amino-sugar metabolism) in Georgenia soli.
